XMP biosynthesis via de novo pathway in Nocardioides glacieisoli

Class: Purine metabolism. Proteins placed by automatic annotation (unreviewed entries).

Sub-pathway: XMP from IMP
Step 1 of 1: IMP dehydrogenase (EC 1.1.1.205). Genes: guaB (EUA06_08130, A0A4Q2RQQ7)
  IMP + NAD(+) + H2O = XMP + NADH + H(+) [RHEA:11708]
